MapMan bin: Protein homeostasis > ubiquitin-proteasome system > membrane-associated protein degradation > ER-associated protein degradation (ERAD) > HRD1 E3 ubiquitin ligase complex > E3 ubiquitin ligase component HRD1
Species: Digitaria exilis
Database: MapMan bin assignment (PLAZA 5.0)
Identifier: 19.2.4.2.1.1
Parent bin: Protein homeostasis > ubiquitin-proteasome system > membrane-associated protein degradation > ER-associated protein degradation (ERAD) > HRD1 E3 ubiquitin ligase complex

Genes assigned to this bin (3):
- Dexi4A01G0012130
- Dexi6A01G0015780
- Dexi4B01G0012230
